# Propanoate metabolism - Nocardia gipuzkoensis
KEGG pathway ngp00640
Organism: Nocardia gipuzkoensis (Prokaryotes > Bacteria > Actinomycetota > Nocardia)
The steps and any description are KEGG's general ones. This genome's genes are matched to them by orthology.
Only part of this genome's gene assignments is listed here.
Class: Metabolism > Carbohydrate metabolism

Propanoyl-CoA metabolism, propanoyl-CoA => succinyl-CoA (module M00741, complete in this genome):
1. Propanoyl-CoA => (S)-Methylmalonyl-CoA. ATP + Propanoyl-CoA + HCO3- <=> ADP + Orthophosphate + (S)-Methylmalonyl-CoA (R01859, EC 6.4.1.3). Catalysed by acetyl-CoA/propionyl-CoA/long-chain acyl-CoA carboxylase, biotin carboxylase, biotin carboxyl carrier protein: LTT66_06515; acetyl-CoA/propionyl-CoA carboxylase carboxyl transferase subunit: LTT66_03325; propionyl-CoA/long-chain acyl-CoA carboxylase carboxyl transferase subunit: LTT66_06490.
2. (S)-Methylmalonyl-CoA <=> (R)-Methylmalonyl-CoA. (R)-Methylmalonyl-CoA <=> (S)-Methylmalonyl-CoA (R02765, EC 5.1.99.1). Catalysed by methylmalonyl-CoA/ethylmalonyl-CoA epimerase: mce (LTT66_05995).
3. (R)-Methylmalonyl-CoA <=> Succinyl-CoA (R00833, EC 5.4.99.2). Catalysed by methylmalonyl-CoA mutase: scpA (LTT66_35685), LTT66_35690; methylmalonyl-CoA mutase, N-terminal domain: LTT66_34430; methylmalonyl-CoA mutase, C-terminal domain: LTT66_34425.

Further reactions:
- Propanoyl-CoA <=> Propenoyl-CoA. Propanoyl-CoA + Oxygen <=> Propenoyl-CoA + Hydrogen peroxide (R12356, EC 1.3.3.6). Catalysed by acyl-CoA oxidase: LTT66_36045.
- Propenoyl-CoA <=> 3-Hydroxypropionyl-CoA. 3-Hydroxypropionyl-CoA <=> Propenoyl-CoA + H2O (R03045, EC 4.2.1.17). Catalysed by enoyl-CoA hydratase: LTT66_06245, LTT66_22290, LTT66_24795, LTT66_29360; 3-hydroxyacyl-CoA dehydrogenase / enoyl-CoA hydratase / 3-hydroxybutyryl-CoA epimerase: LTT66_14130.
- 3-Oxopropanoate => Acetyl-CoA. 3-Oxopropanoate + CoA + NAD+ <=> Acetyl-CoA + CO2 + NADH + H+ (R00705, EC 1.2.1.18, 1.2.1.27). Catalysed by malonate-semialdehyde dehydrogenase (acetylating) / methylmalonate-semialdehyde dehydrogenase: LTT66_06265, LTT66_23755.
- 3-Oxopropanoate => Acetyl-CoA. 3-Oxopropanoate + CoA + NADP+ <=> Acetyl-CoA + CO2 + NADPH + H+ (R00706, EC 1.2.1.18). Catalysed by malonate-semialdehyde dehydrogenase (acetylating) / methylmalonate-semialdehyde dehydrogenase: LTT66_06265, LTT66_23755.
- Oxaloacetate + Propanoyl-CoA <=> 2-Methylcitrate. 2-Methylcitrate + CoA <=> Propanoyl-CoA + Oxaloacetate + H2O (R00931, EC 2.3.3.5). Catalysed by 2-methylcitrate synthase: LTT66_23005.
- 2-Methylcitrate => (Z)-But-2-ene-1,2,3-tricarboxylate. 2-Methylcitrate <=> (Z)-But-2-ene-1,2,3-tricarboxylate + H2O (R04424, EC 4.2.1.79). Catalysed by 2-methylcitrate dehydratase: LTT66_22990.
- (Z)-But-2-ene-1,2,3-tricarboxylate <=> (2S,3R)-3-Hydroxybutane-1,2,3-tricarboxylate. (2S,3R)-3-Hydroxybutane-1,2,3-tricarboxylate <=> (Z)-But-2-ene-1,2,3-tricarboxylate + H2O (R04425, EC 4.2.1.99). Catalysed by aconitate hydratase A / 2-methylisocitrate dehydratase: acnA (LTT66_26235).
- (2S,3R)-3-Hydroxybutane-1,2,3-tricarboxylate <=> Succinate. (2S,3R)-3-Hydroxybutane-1,2,3-tricarboxylate <=> Pyruvate + Succinate (R00409, EC 4.1.3.30). Catalysed by isocitrate/methylisocitrate lyase: aceA (LTT66_09155); methylisocitrate lyase: prpB (LTT66_23000).
- Propanoyl-CoA <=> Propionyladenylate. Propionyladenylate + CoA <=> AMP + Propanoyl-CoA (R00926, EC 6.2.1.1, 6.2.1.17). Catalysed by acetyl-CoA synthetase: acs (LTT66_02270), acs (LTT66_14505), LTT66_23265, acsA (LTT66_32255); propionyl-CoA synthetase: LTT66_16625.
- Propionyladenylate <=> Propanoate. ATP + Propanoate <=> Diphosphate + Propionyladenylate (R01354, EC 6.2.1.1, 6.2.1.17). Catalysed by acetyl-CoA synthetase: acs, LTT66_23265, acsA; propionyl-CoA synthetase: LTT66_16625.
- Propanoyl phosphate <=> Propanoyl-CoA. Propanoyl-CoA + Orthophosphate <=> Propanoyl phosphate + CoA (R00921, EC 2.3.1.8). Catalysed by phosphate acetyltransferase: pta (LTT66_09930).
- Thiamin diphosphate + 2-Oxobutanoate => 2-(alpha-Hydroxypropyl)thiamine diphosphate. 2-Oxobutanoate + Thiamin diphosphate <=> 2-(alpha-Hydroxypropyl)thiamine diphosphate + CO2 (R10996, EC 1.2.4.4). Catalysed by 2-oxoisovalerate dehydrogenase E1 component subunit alpha: pdhA (LTT66_06335); 2-oxoisovalerate dehydrogenase E1 component subunit beta: LTT66_06340; 2-oxoisovalerate dehydrogenase E1 component: LTT66_25950.
- 2-(alpha-Hydroxypropyl)thiamine diphosphate + Enzyme N6-(lipoyl)lysine <=> Enzyme N6-(S-propyldihydrolipoyl)lysine + Thiamin diphosphate (R10997, EC 1.2.4.4). Catalysed by 2-oxoisovalerate dehydrogenase E1 component subunit alpha: pdhA; 2-oxoisovalerate dehydrogenase E1 component subunit beta: LTT66_06340; 2-oxoisovalerate dehydrogenase E1 component: LTT66_25950.
- Enzyme N6-(S-propyldihydrolipoyl)lysine => Enzyme N6-(dihydrolipoyl)lysine + Propanoyl-CoA. Propanoyl-CoA + Enzyme N6-(dihydrolipoyl)lysine <=> CoA + Enzyme N6-(S-propyldihydrolipoyl)lysine (R10998, EC 2.3.1.168). Catalysed by 2-oxoisovalerate dehydrogenase E2 component (dihydrolipoyl transacylase): LTT66_06345.
- Enzyme N6-(dihydrolipoyl)lysine => Enzyme N6-(lipoyl)lysine. Enzyme N6-(dihydrolipoyl)lysine + NAD+ <=> Enzyme N6-(lipoyl)lysine + NADH + H+ (R07618, EC 1.8.1.4). Catalysed by dihydrolipoyl dehydrogenase: lpdA (LTT66_09445).
- Propanoate <=> Propanoyl phosphate. ATP + Propanoate <=> ADP + Propanoyl phosphate (R01353, EC 2.7.2.1). Catalysed by acetate kinase: LTT66_09925.
- beta-Alanine <=> 3-Oxopropanoate. beta-Alanine + 2-Oxoglutarate <=> 3-Oxopropanoate + L-Glutamate (R00908, EC 2.6.1.19). Catalysed by 4-aminobutyrate aminotransferase: LTT66_23880.
- Acetyl-CoA => Malonyl-CoA. ATP + Acetyl-CoA + HCO3- <=> ADP + Orthophosphate + Malonyl-CoA (R00742, EC 6.4.1.2). Catalysed by acetyl-CoA carboxylase, biotin carboxylase subunit: LTT66_00085, LTT66_26685; acetyl-CoA carboxylase biotin carboxyl carrier protein: LTT66_00090, LTT66_26625; acetyl-CoA/propionyl-CoA/long-chain acyl-CoA carboxylase, biotin carboxylase, biotin carboxyl carrier protein: LTT66_06515; acetyl-CoA/propionyl-CoA carboxylase carboxyl transferase subunit: LTT66_03325.
- (S)-Methylmalonate semialdehyde => Propanoyl-CoA. (S)-Methylmalonate semialdehyde + CoA + NAD+ <=> Propanoyl-CoA + CO2 + NADH + H+ (R00935, EC 1.2.1.27). Catalysed by malonate-semialdehyde dehydrogenase (acetylating) / methylmalonate-semialdehyde dehydrogenase: LTT66_06265, LTT66_23755.
- Succinate <=> Succinyl-CoA. ATP + Succinate + CoA <=> ADP + Orthophosphate + Succinyl-CoA (R00405, EC 6.2.1.5). Catalysed by succinyl-CoA synthetase alpha subunit: sucD (LTT66_17290); succinyl-CoA synthetase beta subunit: sucC (LTT66_17285).
- Hydroxyacetone => Propane-1,2-diol. Propane-1,2-diol + NAD+ <=> Hydroxyacetone + NADH + H+ (R10717, EC 1.1.1.6). Catalysed by glycerol dehydrogenase: LTT66_17800.
- (S)-Lactaldehyde <=> Methylglyoxal. (S)-Lactaldehyde + NAD+ <=> Methylglyoxal + NADH + H+ (R10715, EC 1.1.1.6). Catalysed by glycerol dehydrogenase: LTT66_17800.

Modules complete in this genome:
- Propanoyl-CoA metabolism, propanoyl-CoA => succinyl-CoA (M00741)
- Methylcitrate cycle (M00982)
